Urea cycle in Aerolutibacter ruishenii

Class: Nitrogen metabolism. Proteins placed by automatic annotation (unreviewed entries).

Sub-pathway: L-ornithine and urea from L-arginine
Step 1 of 1: arginase (EC 3.5.3.1). Genes: IP93_00332 (A0A562M323)
  L-arginine + H2O = urea + L-ornithine [RHEA:20569]
